GRMZM2G180319 targets
Zea mays, PlantRegMap

Family: LBD
Method: promoter scan with the factor's binding motif, no further support

Genes with the motif in their promoter (457):
AC155434.2_FG001, AC183950.2_FG002, AC185655.3_FG004, AC187067.4_FG001, AC190526.3_FG004, AC190789.3_FG005, AC191686.3_FG002, AC191782.3_FG001, AC194355.3_FG002, AC194633.3_FG014, AC195342.3_FG002, AC195980.2_FG004, AC196278.2_FG004, AC197477.3_FG002, AC198506.3_FG001, AC198773.3_FG003, AC199541.4_FG001, AC199541.4_FG002, AC199541.4_FG004, AC199638.4_FG001, AC200124.3_FG005, AC201797.4_FG006, AC201888.3_FG013, AC203841.3_FG009, AC204048.3_FG002,
AC204298.3_FG006, AC204662.3_FG005, AC204821.3_FG004, AC205490.4_FG004, AC206698.2_FG002, AC208113.3_FG005, AC208423.3_FG002, AC209828.3_FG006, AC209845.4_FG010, AC209946.4_FG001, AC211164.5_FG003, AC211250.4_FG003, AC211588.3_FG005, AC212040.2_FG006, AC213839.3_FG004, AC214524.3_FG002, AC215290.3_FG002, AC217560.3_FG001, AC217842.3_FG001, AC225127.3_FG003, AC225555.3_FG007, AC230011.2_FG001, AC231604.1_FG001, AC233851.1_FG010, AF546187.1_FG010,
CPPS2, GRMZM2G003514, GRMZM2G003715, GRMZM2G005374, GRMZM2G006821, GRMZM2G007256, GRMZM2G011136, GRMZM2G011862, GRMZM2G011928, GRMZM2G012717, GRMZM2G013187, GRMZM2G013430, GRMZM2G013588, GRMZM2G013613, GRMZM2G013956, GRMZM2G014119, GRMZM2G014788, GRMZM2G017170, GRMZM2G017654, GRMZM2G018254, GRMZM2G019515, GRMZM2G020574, GRMZM2G020986, GRMZM2G021223, GRMZM2G022859,
GRMZM2G024391, GRMZM2G024551, GRMZM2G025072, GRMZM2G025157, GRMZM2G026024, GRMZM2G026258, GRMZM2G028914, GRMZM2G029632, GRMZM2G029850, GRMZM2G031308, GRMZM2G031859, GRMZM2G033086, GRMZM2G033089, GRMZM2G034052, GRMZM2G034276, GRMZM2G035594, GRMZM2G036534, GRMZM2G037585, GRMZM2G038013, GRMZM2G039166, GRMZM2G039841, GRMZM2G039878, GRMZM2G040121, GRMZM2G040446, GRMZM2G041424,
GRMZM2G042198, GRMZM2G042479, GRMZM2G042604, GRMZM2G043238, GRMZM2G043368, GRMZM2G045467, GRMZM2G045690, GRMZM2G045987, GRMZM2G046472, GRMZM2G047316, GRMZM2G047321, GRMZM2G047949, GRMZM2G049141, GRMZM2G049839, GRMZM2G050470, GRMZM2G050833, GRMZM2G051995, GRMZM2G052471, GRMZM2G053384, GRMZM2G053485, GRMZM2G054946, GRMZM2G056702, GRMZM2G057865, GRMZM2G058133, GRMZM2G058900,
GRMZM2G061851, GRMZM2G062373, GRMZM2G062424, GRMZM2G063223, GRMZM2G063420, GRMZM2G063435, GRMZM2G064159, GRMZM2G066051, GRMZM2G066158, GRMZM2G066169, GRMZM2G066441, GRMZM2G066923, GRMZM2G066961, GRMZM2G067992, GRMZM2G068352, GRMZM2G070199, GRMZM2G071390, GRMZM2G072850, GRMZM2G073054, GRMZM2G074896, GRMZM2G075250, GRMZM2G076705, GRMZM2G077400, GRMZM2G077797, GRMZM2G078022,
GRMZM2G078264, GRMZM2G078389, GRMZM2G078592, GRMZM2G078612, GRMZM2G079031, GRMZM2G079583, GRMZM2G081013, GRMZM2G081464, GRMZM2G081931, GRMZM2G082199, GRMZM2G082964, GRMZM2G083000, GRMZM2G083580, GRMZM2G083935, GRMZM2G084440, GRMZM2G084914, GRMZM2G085005, GRMZM2G085022, GRMZM2G085049, GRMZM2G086935, GRMZM2G087582, GRMZM2G088286, GRMZM2G088797, GRMZM2G089118, GRMZM2G089562,
GRMZM2G089952, GRMZM2G090528, GRMZM2G090910, GRMZM2G090963, GRMZM2G091900, GRMZM2G091916, GRMZM2G092223, GRMZM2G092409, GRMZM2G092652, GRMZM2G093451, GRMZM2G093632, GRMZM2G094712, GRMZM2G095333, GRMZM2G095865, GRMZM2G095915, GRMZM2G096261, GRMZM2G097813, GRMZM2G100234, GRMZM2G100462, GRMZM2G101217, GRMZM2G101559, GRMZM2G103070, GRMZM2G103247, GRMZM2G104456, GRMZM2G107406,
GRMZM2G107815, GRMZM2G108125, GRMZM2G108714, GRMZM2G109609, GRMZM2G110287, GRMZM2G111390, GRMZM2G113177, GRMZM2G113423, GRMZM2G113761, GRMZM2G115812, GRMZM2G116426, GRMZM2G118241, GRMZM2G118409, GRMZM2G118437, GRMZM2G118693, GRMZM2G118959, GRMZM2G119067, GRMZM2G119411, GRMZM2G120244, GRMZM2G120933, GRMZM2G123660, GRMZM2G123876, GRMZM2G123938, GRMZM2G126555, GRMZM2G127546,
GRMZM2G128057, GRMZM2G128865, GRMZM2G129781, GRMZM2G130905, GRMZM2G131440, GRMZM2G131487, GRMZM2G132384, GRMZM2G134023, GRMZM2G134295, GRMZM2G134749, GRMZM2G135002, GRMZM2G135045, GRMZM2G135400, GRMZM2G135444, GRMZM2G136571, GRMZM2G136998, GRMZM2G137561, GRMZM2G138870, GRMZM2G138997, GRMZM2G139760, GRMZM2G142241, GRMZM2G142825, GRMZM2G143335, GRMZM2G144407, GRMZM2G145633,
GRMZM2G146004, GRMZM2G146015, GRMZM2G146685, GRMZM2G149038, GRMZM2G149175, GRMZM2G149360, GRMZM2G151674, GRMZM2G151755, GRMZM2G151807, GRMZM2G152051, GRMZM2G152290, GRMZM2G152764, GRMZM2G153141, GRMZM2G153240, GRMZM2G153704, GRMZM2G153925, GRMZM2G154442, GRMZM2G154830, GRMZM2G156357, GRMZM2G158240, GRMZM2G160517, GRMZM2G161530, GRMZM2G162154, GRMZM2G162962, GRMZM2G163083,
GRMZM2G163141, GRMZM2G163658, GRMZM2G164482, GRMZM2G164645, GRMZM2G165086, GRMZM2G165308, GRMZM2G167651, GRMZM2G169569, GRMZM2G169688, GRMZM2G171045, GRMZM2G171254, GRMZM2G171713, GRMZM2G172258, GRMZM2G172555, GRMZM2G172794, GRMZM2G173729, GRMZM2G173734, GRMZM2G174160, GRMZM2G174790, GRMZM2G175401, GRMZM2G175860, GRMZM2G177842, GRMZM2G178886, GRMZM2G180023, GRMZM2G180478,
GRMZM2G180967, GRMZM2G301389, GRMZM2G305446, GRMZM2G309275, GRMZM2G310429, GRMZM2G310505, GRMZM2G313058, GRMZM2G316635, GRMZM2G317823, GRMZM2G320135, GRMZM2G322661, GRMZM2G323422, GRMZM2G323838, GRMZM2G326129, GRMZM2G330229, GRMZM2G330565, GRMZM2G331566, GRMZM2G334628, GRMZM2G335948, GRMZM2G338853, GRMZM2G339367, GRMZM2G339563, GRMZM2G340139, GRMZM2G341089, GRMZM2G342493,
GRMZM2G343741, GRMZM2G345081, GRMZM2G348780, GRMZM2G351895, GRMZM2G353343, GRMZM2G355381, GRMZM2G356714, GRMZM2G358899, GRMZM2G360761, GRMZM2G361256, GRMZM2G361986, GRMZM2G362341, GRMZM2G365736, GRMZM2G365957, GRMZM2G366392, GRMZM2G368047, GRMZM2G369069, GRMZM2G369432, GRMZM2G373435, GRMZM2G377303, GRMZM2G378949, GRMZM2G380656, GRMZM2G382273, GRMZM2G384298, GRMZM2G385619,
GRMZM2G388911, GRMZM2G390729, GRMZM2G390773, GRMZM2G393002, GRMZM2G393843, GRMZM2G394300, GRMZM2G396246, GRMZM2G398809, GRMZM2G400189, GRMZM2G400439, GRMZM2G406413, GRMZM2G409265, GRMZM2G413422, GRMZM2G413460, GRMZM2G414141, GRMZM2G417945, GRMZM2G428119, GRMZM2G432722, GRMZM2G433854, GRMZM2G434462, GRMZM2G434519, GRMZM2G439049, GRMZM2G441444, GRMZM2G443148, GRMZM2G451806,
GRMZM2G452353, GRMZM2G456423, GRMZM2G459474, GRMZM2G463525, GRMZM2G466769, GRMZM2G469689, GRMZM2G469701, GRMZM2G470666, GRMZM2G476069, GRMZM2G477113, GRMZM2G477894, GRMZM2G479881, GRMZM2G482935, GRMZM2G490334, GRMZM2G503719, GRMZM2G519073, GRMZM2G527017, GRMZM2G542227, GRMZM2G542272, GRMZM2G542497, GRMZM2G551108, GRMZM2G552966, GRMZM2G557357, GRMZM2G571942, GRMZM2G580894,
GRMZM2G581155, GRMZM2G700052, GRMZM2G700198, GRMZM2G700383, GRMZM2G700553, GRMZM2G700563, GRMZM2G700565, GRMZM2G700870, GRMZM2G700872, GRMZM2G700880, GRMZM2G701956, GRMZM2G702129, GRMZM2G702743, GRMZM2G702746, GRMZM2G702747, GRMZM2G702749, GRMZM2G702844, GRMZM2G702966, GRMZM2G702968, GRMZM2G703290, GRMZM2G703821, GRMZM2G703832, GRMZM2G703834, GRMZM5G803318, GRMZM5G803490,
GRMZM5G803565, GRMZM5G804661, GRMZM5G808853, GRMZM5G811567, GRMZM5G813606, GRMZM5G833563, GRMZM5G834260, GRMZM5G834386, GRMZM5G836471, GRMZM5G845419, GRMZM5G848942, GRMZM5G851564, GRMZM5G858609, GRMZM5G859107, GRMZM5G861659, GRMZM5G862814, GRMZM5G864498, GRMZM5G865508, GRMZM5G870269, GRMZM5G872264, GRMZM5G873286, GRMZM5G875135, GRMZM5G875954, GRMZM5G884319, GRMZM5G889250,
GRMZM5G889780, GRMZM5G895349, GRMZM5G896138, GRMZM5G898305, GRMZM6G608324, GRMZM6G837083, opr3
